Organism: Homo sapiens

Predicted complexes listed under this subunit:
- SLC16A13, [this subunit] [hu.MAP3]

Subunit: SLC5A4